One carbon pool by folate - Billgrantia diversa
KEGG pathway hamc00670
Organism: Billgrantia diversa (Prokaryotes > Bacteria > other Gammaproteobacteria > Billgrantia)
The steps and any description are KEGG's general ones. This genome's genes are matched to them by orthology.
Class: Metabolism > Metabolism of cofactors and vitamins

Betaine biosynthesis, choline => betaine (module M00555, complete in this genome)
(1) Choline => Betaine aldehyde. Choline + Acceptor <=> Betaine aldehyde + Reduced acceptor (R01025, EC 1.1.99.1). Catalysed by choline dehydrogenase: betA (HNO52_13720).
(2) Betaine aldehyde => Betaine. Betaine aldehyde + NAD+ + H2O <=> Betaine + NADH + 2 H+ (R02565, EC 1.2.1.8). Catalysed by betaine-aldehyde dehydrogenase: HNO52_05335, HNO52_09710, betB (HNO52_13715). Alternatively: Betaine aldehyde + NADP+ + H2O <=> Betaine + NADPH + 2 H+ (R02566, EC 1.2.1.8). Catalysed by betaine-aldehyde dehydrogenase: HNO52_05335, HNO52_09710, betB.

C1-unit interconversion, prokaryotes (module M00140, partly present)
(1) Tetrahydrofolate <=> 5,10-Methylenetetrahydrofolate. 5,10-Methylenetetrahydrofolate + Glycine + H2O <=> Tetrahydrofolate + L-Serine (R00945, EC 2.1.2.1). Catalysed by glycine hydroxymethyltransferase: HNO52_01120, HNO52_15325.
(2) 5,10-Methylenetetrahydrofolate <=> 5,10-Methenyltetrahydrofolate. 5,10-Methylenetetrahydrofolate + NADP+ <=> 5,10-Methenyltetrahydrofolate + NADPH (R01220, EC 1.5.1.5). Catalysed by methylenetetrahydrofolate dehydrogenase (NADP+) / methenyltetrahydrofolate cyclohydrolase: folD (HNO52_09805), folD (HNO52_16905).
(3) 5,10-Methenyltetrahydrofolate <=> 10-Formyltetrahydrofolate. 5,10-Methenyltetrahydrofolate + H2O <=> 10-Formyltetrahydrofolate + H+ (R01655, EC 3.5.4.9). Catalysed by methylenetetrahydrofolate dehydrogenase (NADP+) / methenyltetrahydrofolate cyclohydrolase: folD.
(4) 10-Formyltetrahydrofolate <=> Tetrahydrofolate. Reaction R00943. No gene is listed for this step.

Methionine degradation (module M00035, partly present)
(1) L-Methionine => S-Adenosyl-L-methionine. Orthophosphate + Diphosphate + S-Adenosyl-L-methionine <=> ATP + L-Methionine + H2O (R00177, EC 2.5.1.6). Catalysed by S-adenosylmethionine synthetase: HNO52_01645.
(2) S-Adenosyl-L-methionine => S-Adenosyl-L-homocysteine. Reaction R04858. No gene is listed for this step.
(3) S-Adenosyl-L-homocysteine => L-Homocysteine. S-Adenosyl-L-homocysteine + H2O <=> Adenosine + L-Homocysteine (R00192, EC 3.13.2.1). Catalysed by adenosylhomocysteinase: HNO52_01655.
(4) L-Serine + L-Homocysteine => L-Cystathionine. Reaction R01290. No gene is listed for this step.

Further reactions
* 5-Methyltetrahydrofolate <=> Tetrahydrofolate. 5-Methyltetrahydrofolate + L-Homocysteine <=> Tetrahydrofolate + L-Methionine (R00946, EC 2.1.1.13). Catalysed by 5-methyltetrahydrofolate--homocysteine methyltransferase: metH (HNO52_10320).
* Tetrahydrofolate <=> 5,10-Methylenetetrahydrofolate. [Protein]-S8-aminomethyldihydrolipoyllysine + Tetrahydrofolate <=> Dihydrolipoylprotein + 5,10-Methylenetetrahydrofolate + Ammonia (R04125, EC 2.1.2.10). Catalysed by glycine cleavage system T protein (aminomethyltransferase): gcvT (HNO52_10840).
* 5,10-Methylenetetrahydrofolate <=> Dihydrofolate. dUMP + 5,10-Methylenetetrahydrofolate <=> Dihydrofolate + dTMP (R02101, EC 2.1.1.45). Catalysed by thymidylate synthase: HNO52_14970.
* Dihydrofolate <=> Tetrahydrofolate. Tetrahydrofolate + NAD+ <=> Dihydrofolate + NADH + H+ (R00936, EC 1.5.1.3). Catalysed by dihydrofolate reductase: HNO52_14965; dihydromonapterin reductase / dihydrofolate reductase: folM (HNO52_02685).
* Dihydrofolate <=> Tetrahydrofolate. Tetrahydrofolate + NADP+ <=> Dihydrofolate + NADPH + H+ (R00939, EC 1.5.1.3). Catalysed by dihydrofolate reductase: HNO52_14965; dihydromonapterin reductase / dihydrofolate reductase: folM.
* 5,10-Methylenetetrahydrofolate => 5-Methyltetrahydrofolate. 5-Methyltetrahydrofolate + NAD+ <=> 5,10-Methylenetetrahydrofolate + NADH + H+ (R07168, EC 1.5.1.54). Catalysed by methylenetetrahydrofolate reductase (NADH): metF (HNO52_01700), HNO52_16850.
* 5,10-Methenyltetrahydrofolate => Folinic acid. Folinic acid <=> 5,10-Methenyltetrahydrofolate + H2O (R02300, EC 2.1.2.10). Catalysed by glycine cleavage system T protein (aminomethyltransferase): gcvT.
* Folinic acid => 5,10-Methenyltetrahydrofolate. ATP + Folinic acid + H+ <=> ADP + Orthophosphate + 5,10-Methenyltetrahydrofolate (R02301, EC 6.3.3.2). Catalysed by 5-formyltetrahydrofolate cyclo-ligase: HNO52_00110.
* 5,10-Methenyltetrahydrofolate => Tetrahydrofolate. 5'-Phosphoribosylglycinamide + 5,10-Methenyltetrahydrofolate + H2O <=> 5'-Phosphoribosyl-N-formylglycinamide + Tetrahydrofolate (R04326, EC 2.1.2.2). Catalysed by phosphoribosylglycinamide formyltransferase 1: purN (HNO52_09105).
* 10-Formyltetrahydrofolate => Tetrahydrofolate. 10-Formyltetrahydrofolate + H2O <=> Formate + Tetrahydrofolate (R00944, EC 3.5.1.10). Catalysed by formyltetrahydrofolate deformylase: purU (HNO52_01140), purU (HNO52_09280), purU (HNO52_16900).
* 10-Formyltetrahydrofolate <=> Tetrahydrofolate. 10-Formyltetrahydrofolate + 5'-Phosphoribosylglycinamide <=> Tetrahydrofolate + 5'-Phosphoribosyl-N-formylglycinamide (R04325, EC 2.1.2.2). Catalysed by phosphoribosylglycinamide formyltransferase 1: purN.
* 10-Formyltetrahydrofolate <=> Tetrahydrofolate. 10-Formyltetrahydrofolate + 1-(5'-Phosphoribosyl)-5-amino-4-imidazolecarboxamide <=> Tetrahydrofolate + 1-(5'-Phosphoribosyl)-5-formamido-4-imidazolecarboxamide (R04560, EC 2.1.2.3). Catalysed by phosphoribosylaminoimidazolecarboxamide formyltransferase / IMP cyclohydrolase: purH (HNO52_13095).
* Folate => Tetrahydrofolate. Tetrahydrofolate + 2 NAD+ <=> Folate + 2 NADH + 2 H+ (R00937, EC 1.5.1.3). Catalysed by dihydrofolate reductase: HNO52_14965.
* Folate => Tetrahydrofolate. Tetrahydrofolate + 2 NADP+ <=> Folate + 2 NADPH + 2 H+ (R00940, EC 1.5.1.3). Catalysed by dihydrofolate reductase: HNO52_14965.
* Folate <=> Dihydrofolate. Dihydrofolate + NAD+ <=> Folate + NADH + H+ (R02235, EC 1.5.1.3). Catalysed by dihydrofolate reductase: HNO52_14965.
* Folate <=> Dihydrofolate. Dihydrofolate + NADP+ <=> Folate + NADPH + H+ (R02236, EC 1.5.1.3). Catalysed by dihydrofolate reductase: HNO52_14965.

Other genes on the map
* gcvP (HNO52_10855): (GenBank) aminomethyl-transferring glycine dehydrogenase [K00281; EC 1.4.4.2]
* HNO52_03350: dihydrolipoyl dehydrogenase [K00382; EC 1.8.1.4]
* lpdA (HNO52_06715): (GenBank) dihydrolipoyl dehydrogenase [K00382; EC 1.8.1.4]
* HNO52_16875: dihydrolipoyl dehydrogenase [K00382; EC 1.8.1.4]
* gcvH (HNO52_10850): (GenBank) glycine cleavage system protein GcvH [K02437]

Modules complete in this genome
* Tetrahydrofolate biosynthesis, GTP => THF (M00126)
* Betaine biosynthesis, choline => betaine (M00555)
* Glycine cleavage system (M00621)
